Organism: Secale cereale
Source: MapMan bin assignment (PLAZA 5.0)

Genes assigned to this bin (1):
- GWHGASIY013944

MapMan bin: Vesicle trafficking > post-Golgi trafficking > target membrane fusion > membrane fusion complexes > Qa-type SNARE components > SYP3-group component
Identifier: 22.3.5.1.1.3
Parent bin: Vesicle trafficking > post-Golgi trafficking > target membrane fusion > membrane fusion complexes > Qa-type SNARE components
